Citric Acid Cycle in Bifidobacterium saguini DSM 23967
Subsystem of EMBL GEMs Bifidobacterium saguini DSM 23967, a genome-scale metabolic model of Bifidobacterium saguini DSM 23967. It holds 7 reactions and 5 genes.
The model file names no subsystems; reactions are grouped by the subsystem or pathway that their identifiers have in BiGG, VMH, KEGG or MetaCyc, so a group may be only a fragment of its pathway.

- CoA + S Succinyldihydrolipoamide -> Succinyl-CoA + Dihydrolipoamide in the cytosol. Oxoglutarate dehydrogenase (dihydrolipoamide S-succinyltransferase) (EC 2.3.1.61), no gene assigned.
- Isocitrate + NADP+ <-> 2-Oxoglutarate + CO2 + NADPH in the cytosol. Isocitrate dehydrogenase (NADP) (EC 1.1.1.42), encoded by WP_033891162.1.
- 2-Oxoglutarate + H+ -> CO2 + Succinic semialdehyde in the cytosol. 2 oxoglutarate decarboxylase (EC 4.1.1.71), encoded by WP_033891675.1.
- L-Malate + NAD+ <-> H+ + NADH + Oxaloacetate in the cytosol. Malate dehydrogenase (EC 1.1.1.37), encoded by WP_033890023.1 or WP_081890054.1.
- Acetyl-CoA + H2O + Oxaloacetate -> Citrate + CoA + H+ in the cytosol. Citrate synthase (EC 2.3.3.3), encoded by WP_033891367.1.
- Citrate -> Acetate + Oxaloacetate in the cytosol. Citrate lyase (EC 4.1.3.6), no gene assigned.
- L-Malate + O2 -> Hydrogen peroxide + Oxaloacetate in the cytosol. Malate oxidase (EC 1.1.5.4), no gene assigned.